Prion disease - Castor canadensis (American beaver)
KEGG pathway ccan05020
Organism: Castor canadensis (American beaver) (Eukaryotes > Animals > Mammals > Rodents)
Projected from a reference pathway through KEGG orthologs, so not all of it need apply to this organism.
Class: Human Diseases > Neurodegenerative disease

Prion diseases, also termed transmissible spongiform encephalopathies (TSEs), are a group of fatal neurodegenerative diseases that affect humans and a number of other animal species. The etiology of these diseases is thought to be associated with the conversion of a normal protein, PrPC, into an infectious, pathogenic form, PrPSc. The conversion is induced by prion infections (for example, variant Creutzfeldt-Jakob disease (vCJD), iatrogenic CJD, Kuru), mutations (familial CJD, Gerstmann-Straussler-Scheinker syndrome, fatal familial insomnia (FFI)) or unknown factors (sporadic CJD (sCJD)), and is thought to occur after PrPC has reached the plasma membrane or is re-internalized for degradation. The PrPSc form shows greater protease resistance than PrPC and accumulates in affected individuals, often in the form of extracellular plaques. Pathways that may lead to neuronal death comprise oxidative stress, regulated activation of complement, ubiquitin-proteasome and endosomal-lysosomal systems, synaptic alterations and dendritic atrophy, corticosteroid response, and endoplasmic reticulum stress. In addition, the conformational transition could lead to the lost of a beneficial activity of the natively folded protein, PrPC.

Interactions and regulation (reference wiring, genes placed by orthology)
- Key: -> activation, -| inhibition, => induced expression, =| repressed expression, --- binding, -+- dissociation, ..> indirect effect, -/- lost interaction, ... state change.
- Prnp ... Prnp
- Prnp --- Ncam2/Ncam1; Lamc1
- Prnp -> Stip1; Fyn
- Prnp -> Sod1 (indirect effect)
- Prnp -| Bax (indirect effect)
- Stip1 -> 3',5'-Cyclic AMP
- 3',5'-Cyclic AMP -> Prkaca/Prkacb/109688701 [PKA]
- Prnp --- Hspa5
- Eif2s1 -> Atf4
- Atf4 => Ddit3/109675714 [DDIT3]
- Calcium cation -> Ppp3cc group (Ppp3cc, Ppp3cb, Ppp3ca, Ppp3r1, Ppp3r2)
- Ppp3cc group -> Bad (dephosphorylation)
- Prnp -| Hspa5
- Prnp -> Ryr1/Ryr2/Ryr3; Itpr1 group (Itpr1, Itpr2, Itpr3, 109674831 [ITPR2]) (indirect effect)
- Prnp -| Cacna1b group (Cacna1b, Cacna1d, Cacna1f, Cacna1s)
- Prnp -| the complex of Psma6 group (Psma6, Psma2, Psma4, Psma7, Psma5, Psma1, Psma3, Psmb6, Psmb7, Psmb3, Psmb2, Psmb5, Psmb1, Psmb4, 109674794 [PSMA7]) + Psmc2 group (Psmc2, Psmc1, Psmc4, Psmc6, Psmc3, Psmc5, Psmd2, Psmd1, Psmd3, Psmd9, Psmd12, Psmd11, Psmd6, Psmd7, Psmd13, Psmd4, Psmd14, Psmd8, Adrm1, Sem1, 109681478 [PSMD1])
- Apaf1 -> Casp9
- Casp9 -> Casp3/109678444 [CASP3]
- Cycs/109679656 [CYC]/109690717 [CYC] -> Casp9
- Prnp ... Prnp
- Prnp ... Prnp
- Prnp -> Notch1 (indirect effect)
- Prnp -> Cav1/Cav2/Cav3
- Cav1/Cav2/Cav3 -> Fyn
- Fyn -> Pik3cd group (Pik3cd, Pik3ca, Pik3r3, Pik3r1, 109682554 [PIK3R1_2_3])
- Pik3cd group -> Prkcd
- Prkcd -> the complex of Cybb + Cyba + Ncf1 + Ncf2 + Rac1/Rac2 + Ncf4
- the complex of Cybb + Cyba + Ncf1 + Ncf2 + Rac1/Rac2 + Ncf4 -> Mapk3/Mapk1
- the complex of Cybb + Cyba + Ncf1 + Ncf2 + Rac1/Rac2 + Ncf4 -> Hydrogen peroxide/Superoxide
- Mapk3/Mapk1 -> Creb1 group (Creb1, Atf2, Atf4, Creb3l3, Creb3l4, Creb3l1, Creb3, Creb3l2, Atf6b, 109676751 [CREB5])
- Creb1 group => Egr1
- Egr1 => Ccl5
- Prnp -> Gsk3b; Csnk2a2/Csnk2a1/Csnk2b
- Csnk2a2/Csnk2a1/Csnk2b -| Kif5c group (Kif5c, Kif5b, Kif5a, Klc4, Klc2, Klc3, Klc1) (phosphorylation)
- Gsk3b -| Kif5c group (phosphorylation)

Genes
- Sdha (109693457): succinate dehydrogenase [ubiquinone] flavoprotein subunit, mitochondrial isoform X1 [K00234; EC 1.3.5.1]
- Sdhb (109689825): succinate dehydrogenase [ubiquinone] iron-sulfur subunit, mitochondrial [K00235; EC 1.3.5.1]
- Sdhc (109690415): succinate dehydrogenase cytochrome b560 subunit, mitochondrial [K00236]
- Sdhd (109699440): succinate dehydrogenase [ubiquinone] cytochrome b small subunit, mitochondrial isoform X1 [K00237]
- Uqcrfs1 (109693090): cytochrome b-c1 complex subunit Rieske, mitochondrial [K00411; EC 7.1.1.8]
- CYTB (31082921): cytochrome b [K00412]
- Cyc1 (109690795): ubiquinol-cytochrome c reductase cytochrome c1 subunit [K00413]
- Uqcrc1 (109685725): ubiquinol-cytochrome c reductase core subunit 1 [K00414]
- Uqcrc2 (109686287): ubiquinol-cytochrome c reductase core subunit 2 [K00415]
- Uqcrh (109695241): ubiquinol-cytochrome c reductase subunit 6 [K00416]
- Uqcrb (109691931): ubiquinol-cytochrome c reductase subunit 7 [K00417]
- Uqcrq (109696602): ubiquinol-cytochrome c reductase subunit 8 [K00418]
- Uqcr10 (109681642): ubiquinol-cytochrome c reductase subunit 9 [K00419]
- 109684225: ubiquinol-cytochrome c reductase subunit 10 [K00420]
- Uqcr11 (109699487): ubiquinol-cytochrome c reductase subunit 10 [K00420]
- Pik3cd (109681900): phosphatidylinositol 4,5-bisphosphate 3-kinase catalytic subunit delta isoform isoform X1 [K00922; EC 2.7.1.153]
- Pik3ca (109689664): phosphatidylinositol 4,5-bisphosphate 3-kinase catalytic subunit alpha isoform isoform X1 [K00922; EC 2.7.1.153]
- Apaf1 (109690039): apoptotic protease-activating factor 1 isoform X1 [K02084]
- ATP8 (31082908): ATP synthase F0 subunit 8 [K02125]
- ATP6 (31082909): ATP synthase F0 subunit 6 [K02126]
- Atp5pb (109682505): ATP synthase F(0) complex subunit B1, mitochondrial [K02127]
- Atp5mc2 (109684083): ATP synthase F(0) complex subunit C2, mitochondrial [K02128]
- Atp5mc3 (109689845): ATP synthase F(0) complex subunit C3, mitochondrial isoform X1 [K02128]
- Atp5mc1 (109692958): ATP synthase F(0) complex subunit C1, mitochondrial isoform X1 [K02128]
- Atp5pf (109696391): ATP synthase-coupling factor 6, mitochondrial [K02131]
- Atp5f1a (109687234): ATP synthase subunit alpha, mitochondrial [K02132]
- Atp5f1b (109686114): ATP synthase subunit beta, mitochondrial [K02133; EC 7.1.2.2]
- Atp5f1d (109691024): ATP synthase subunit delta, mitochondrial [K02134]
- 109682729: F-type H+-transporting ATPase subunit epsilon [K02135]
- Atp5f1e (109692780): ATP synthase subunit epsilon, mitochondrial [K02135]
- 109699108: F-type H+-transporting ATPase subunit epsilon [K02135]
- Atp5f1c (109692259): ATP synthase subunit gamma, mitochondrial isoform X1 [K02136]
- Atp5po (109685750): ATP synthase subunit O, mitochondrial isoform X1 [K02137]
- 109695535: F-type H+-transporting ATPase subunit O [K02137]
- Atp5pd (109687580): LOW QUALITY PROTEIN: ATP synthase subunit d, mitochondrial [K02138]
- Bad (109683261): bcl2-associated agonist of cell death [K02158]
- Bax (109682703): apoptosis regulator BAX [K02159]
- 109678444: caspase-3 [K02187; EC 3.4.22.56]
- Casp3 (109678454): caspase-3-like [K02187; EC 3.4.22.56]
- COX1 (31082903): cytochrome c oxidase subunit I [K02256; EC 7.1.1.9]
- COX2 (31082906): cytochrome c oxidase subunit II [K02261]
- COX3 (31082910): cytochrome c oxidase subunit III [K02262]
- Cox4i2 (109691792): cytochrome c oxidase subunit 4 [K02263]
- Cox4i1 (109691841): cytochrome c oxidase subunit 4 [K02263]
- Cox5a (109695951): cytochrome c oxidase subunit 5a [K02264]
- Cox5b (109700699): cytochrome c oxidase subunit 5b [K02265]
- Cox6a1 (109696164): cytochrome c oxidase subunit 6a [K02266]
- Cox6a2 (109699535): cytochrome c oxidase subunit 6a [K02266]
- Cox6b1 (109689208): cytochrome c oxidase subunit 6b [K02267]
- 109696280: cytochrome c oxidase subunit 6b [K02267]
- Cox6b2 (109696639): cytochrome c oxidase subunit 6b [K02267]
- Cox6c (109690697): cytochrome c oxidase subunit 6c [K02268]
- Cox7a2 (109688745): cytochrome c oxidase subunit 7a [K02270]
- Cox7a1 (109689754): cytochrome c oxidase subunit 7a [K02270]
- Cox7a2l (109697439): cytochrome c oxidase subunit 7a [K02270]
- Cox7b2 (109680062): cytochrome c oxidase subunit 7b [K02271]
- Cox7b (109686755): cytochrome c oxidase subunit 7b [K02271]
- Cox7c (109701172): cytochrome c oxidase subunit 7c [K02272]
- Cox8a (109683255): cytochrome c oxidase subunit 8 [K02273]
- 109699534: cytochrome c oxidase subunit 8 [K02273]
- Notch1 (109698981): Notch 1 [K02599]
- Pik3r3 (109682432): phosphatidylinositol 3-kinase regulatory subunit gamma [K02649]
- 109682554: phosphatidylinositol 3-kinase regulatory subunit beta [K02649]
- Pik3r1 (109694666): phosphatidylinositol 3-kinase regulatory subunit alpha isoform X1 [K02649]
- Psma1 (109695446): proteasome subunit alpha type-1 [K02725; EC 3.4.25.1]
- Psma2 (109696387): proteasome subunit alpha type-2 [K02726; EC 3.4.25.1]
- Psma3 (109700105): proteasome subunit alpha type-3 isoform X1 [K02727; EC 3.4.25.1]
- Psma4 (109682394): proteasome subunit alpha type-4 [K02728; EC 3.4.25.1]
- Psma5 (109685939): proteasome subunit alpha type-5 [K02729; EC 3.4.25.1]
- Psma6 (109697268): proteasome subunit alpha type-6 [K02730; EC 3.4.25.1]
- 109674794: proteasome subunit alpha type-7-like [K02731; EC 3.4.25.1]
- Psma7 (109689093): proteasome subunit alpha type-7 isoform X1 [K02731; EC 3.4.25.1]
- Psmb1 (109700766): proteasome subunit beta type-1 [K02732; EC 3.4.25.1]
- Psmb2 (109683658): proteasome subunit beta type-2 [K02734; EC 3.4.25.1]
- Psmb3 (109698506): proteasome subunit beta type-3 [K02735; EC 3.4.25.1]
- Psmb4 (109681173): proteasome subunit beta type-4 [K02736; EC 3.4.25.1]
- Psmb5 (109685658): proteasome subunit beta type-5 [K02737; EC 3.4.25.1]
- Psmb6 (109684735): proteasome subunit beta type-6 [K02738; EC 3.4.25.1]
- Psmb7 (109688250): proteasome subunit beta type-7 [K02739; EC 3.4.25.1]
- Psmd2 (109694093): 26S proteasome non-ATPase regulatory subunit 2 [K03028]
- Psmd4 (109681222): LOW QUALITY PROTEIN: 26S proteasome non-ATPase regulatory subunit 4 [K03029]
- Psmd14 (109692595): 26S proteasome non-ATPase regulatory subunit 14 [K03030]
- Psmd8 (109695827): 26S proteasome non-ATPase regulatory subunit 8 [K03031]
- Psmd1 (109681474): 26S proteasome non-ATPase regulatory subunit 1 [K03032]
- 109681478: 26S proteasome regulatory subunit N2 [K03032]
- Psmd3 (109694416): 26S proteasome non-ATPase regulatory subunit 3 [K03033]
- Psmd12 (109696998): 26S proteasome non-ATPase regulatory subunit 12 [K03035]
- Psmd11 (109684901): 26S proteasome non-ATPase regulatory subunit 11 [K03036]
- Psmd6 (109692680): 26S proteasome non-ATPase regulatory subunit 6 [K03037]
- Psmd7 (109697205): 26S proteasome non-ATPase regulatory subunit 7 [K03038]
- Psmd13 (109699533): 26S proteasome non-ATPase regulatory subunit 13 [K03039]
- Psmc2 (109686860): 26S proteasome regulatory subunit T1 [K03061]
- Psmc1 (109699136): 26S protease regulatory subunit 4 isoform X1 [K03062]
- Psmc4 (109697926): 26S protease regulatory subunit 6B [K03063]
- Psmc6 (109683953): 26S protease regulatory subunit 10B [K03064]
- Psmc3 (109696180): 26S protease regulatory subunit 6A [K03065]
- Psmc5 (109700522): 26S protease regulatory subunit 8 [K03066]
- Gsk3b (109685333): glycogen synthase kinase-3 beta [K03083; EC 2.7.11.26]
- Csnk2a2 (109687013): casein kinase II subunit alpha' [K03097; EC 2.7.11.1]
- Csnk2a1 (109687015): casein kinase II subunit alpha [K03097; EC 2.7.11.1]
- Csnk2b (109694572): casein kinase II subunit beta [K03115]
- Tnf (109690391): tumor necrosis factor isoform X1 [K03156]
- Eif2s1 (109699492): eukaryotic translation initiation factor 2 subunit 1 [K03237]
- Hspa1l (109689570): LOW QUALITY PROTEIN: heat shock 70 kDa protein 1-like [K03283]
- 109689571: heat shock 70 kDa protein 1 [K03283]
- 109689572: LOW QUALITY PROTEIN: heat shock 70 kDa protein 1-like [K03283]
- Hspa6 (109693503): LOW QUALITY PROTEIN: heat shock 70 kDa protein 6-like [K03283]
- Hspa8 (109697755): heat shock cognate 71 kDa protein [K03283]
- ND1 (31082893): NADH dehydrogenase subunit 1 [K03878; EC 7.1.1.2]
- ND2 (31082897): NADH dehydrogenase subunit 2 [K03879; EC 7.1.1.2]
- ND3 (31082912): NADH dehydrogenase subunit 3 [K03880; EC 7.1.1.2]
- ND4 (31082915): NADH dehydrogenase subunit 4 [K03881; EC 7.1.1.2]
- ND4L (31082914): NADH dehydrogenase subunit 4L [K03882; EC 7.1.1.2]
- ND5 (31082919): NADH dehydrogenase subunit 5 [K03883; EC 7.1.1.2]
- Ndufs1 (109697500): NADH-ubiquinone oxidoreductase 75 kDa subunit, mitochondrial [K03934; EC 7.1.1.2]
- Ndufs2 (109693207): NADH dehydrogenase [ubiquinone] iron-sulfur protein 2, mitochondrial [K03935; EC 7.1.1.2]
- Ndufs3 (109696178): NADH dehydrogenase [ubiquinone] iron-sulfur protein 3, mitochondrial [K03936; EC 7.1.1.2]
- Ndufs4 (109691798): NADH dehydrogenase [ubiquinone] iron-sulfur protein 4, mitochondrial [K03937]
- Ndufs5 (109699540): NADH dehydrogenase [ubiquinone] iron-sulfur protein 5 isoform X1 [K03938]
- Ndufs6 (109699676): NADH dehydrogenase [ubiquinone] iron-sulfur protein 6, mitochondrial [K03939]
- Ndufs7 (109691009): NADH dehydrogenase [ubiquinone] iron-sulfur protein 7, mitochondrial isoform X1 [K03940; EC 7.1.1.2]
- Ndufs8 (109692075): NADH dehydrogenase [ubiquinone] iron-sulfur protein 8, mitochondrial isoform X1 [K03941; EC 7.1.1.2]
- Ndufv1 (109692322): NADH dehydrogenase [ubiquinone] flavoprotein 1, mitochondrial [K03942; EC 7.1.1.2]
- Ndufv2 (109699960): NADH dehydrogenase [ubiquinone] flavoprotein 2, mitochondrial [K03943; EC 7.1.1.2]
- Ndufv3 (109676035): NADH dehydrogenase [ubiquinone] flavoprotein 3, mitochondrial isoform X1 [K03944]
- Ndufa1 (109682051): NADH dehydrogenase [ubiquinone] 1 alpha subcomplex subunit 1 [K03945]
- Ndufa2 (109682109): NADH dehydrogenase [ubiquinone] 1 alpha subcomplex subunit 2 [K03946]
- Ndufa3 (109684007): NADH dehydrogenase [ubiquinone] 1 alpha subcomplex subunit 3 [K03947]
- Coxfa4l2 (109686065): NADH dehydrogenase [ubiquinone] 1 alpha subcomplex subunit 4-like 2 [K03948]
- 109687643: NADH dehydrogenase (ubiquinone) 1 alpha subcomplex subunit 4 [K03948]
- Coxfa4 (109696991): NADH dehydrogenase (ubiquinone) 1 alpha subcomplex subunit 4 [K03948]
- 109680002: NADH dehydrogenase (ubiquinone) 1 alpha subcomplex subunit 5 [K03949]
- 109695224: NADH dehydrogenase (ubiquinone) 1 alpha subcomplex subunit 5 [K03949]
- Ndufa6 (109689363): NADH dehydrogenase [ubiquinone] 1 alpha subcomplex subunit 6 [K03950]
- Ndufa7 (109698437): NADH dehydrogenase [ubiquinone] 1 alpha subcomplex subunit 7 isoform X1 [K03951]
- Ndufa8 (109692485): NADH dehydrogenase [ubiquinone] 1 alpha subcomplex subunit 8 [K03952]
- Ndufa9 (109697168): NADH dehydrogenase [ubiquinone] 1 alpha subcomplex subunit 9, mitochondrial [K03953]
- Ndufa10 (109699584): NADH dehydrogenase [ubiquinone] 1 alpha subcomplex subunit 10, mitochondrial [K03954]
- Ndufab1 (109699635): acyl carrier protein, mitochondrial [K03955]
- Ndufa11 (109688206): NADH dehydrogenase [ubiquinone] 1 alpha subcomplex subunit 11 [K03956]
- Ndufb2 (109682016): NADH dehydrogenase [ubiquinone] 1 beta subcomplex subunit 2, mitochondrial [K03958]
- Ndufb3 (109688480): NADH dehydrogenase [ubiquinone] 1 beta subcomplex subunit 3 [K03959]
- Ndufb4 (109686654): NADH dehydrogenase [ubiquinone] 1 beta subcomplex subunit 4 [K03960]
- 109686655: NADH dehydrogenase (ubiquinone) 1 beta subcomplex subunit 4 [K03960]
- Ndufb5 (109696108): NADH dehydrogenase (ubiquinone) 1 beta subcomplex subunit 5 [K03961]
- Ndufb6 (109683805): LOW QUALITY PROTEIN: NADH dehydrogenase [ubiquinone] 1 beta subcomplex subunit 6 [K03962]
- Ndufb7 (109686637): NADH dehydrogenase [ubiquinone] 1 beta subcomplex subunit 7 [K03963]
- Ndufb8 (109685921): NADH dehydrogenase [ubiquinone] 1 beta subcomplex subunit 8, mitochondrial [K03964]
- Ndufb9 (109688116): NADH dehydrogenase [ubiquinone] 1 beta subcomplex subunit 9 [K03965]
- Ndufb10 (109690201): NADH dehydrogenase [ubiquinone] 1 beta subcomplex subunit 10 isoform X1 [K03966]
- Ndufc1 (109691474): NADH dehydrogenase [ubiquinone] 1 subunit C1, mitochondrial [K03967]
- Ndufc2 (109683797): NADH dehydrogenase (ubiquinone) 1 subunit C2 [K03968]
- C5 (109702060): complement C5 [K03994]
- C6 (109680205): complement component 6 [K03995]
- C7 (109695660): LOW QUALITY PROTEIN: complement component C7 [K03996]
- C8a (109676182): complement component C8 alpha chain [K03997]
- C8b (109676181): complement component C8 beta chain isoform X1 [K03998]
- C8g (109699333): LOW QUALITY PROTEIN: complement component C8 gamma chain [K03999]
- C9 (109688336): LOW QUALITY PROTEIN: complement component C9 [K04000]
- Prkaca (109681298): cAMP-dependent protein kinase catalytic subunit alpha [K04345; EC 2.7.11.11]
- 109688701: cAMP-dependent protein kinase catalytic subunit beta [K04345; EC 2.7.11.11]
- Prkacb (109688706): cAMP-dependent protein kinase catalytic subunit beta-like [K04345; EC 2.7.11.11]
- Ppp3cc (109681777): LOW QUALITY PROTEIN: serine/threonine-protein phosphatase 2B catalytic subunit gamma isoform [K04348; EC 3.1.3.16]
- Ppp3cb (109682626): serine/threonine-protein phosphatase 2B catalytic subunit beta isoform isoform X1 [K04348; EC 3.1.3.16]
- Ppp3ca (109688186): LOW QUALITY PROTEIN: serine\/threonine-protein phosphatase 2B catalytic subunit alpha isoform-like [K04348; EC 3.1.3.16]
- Mapk3 (109683259): mitogen-activated protein kinase 3 [K04371; EC 2.7.11.24]
- Mapk1 (109684381): mitogen-activated protein kinase 1 isoform X1 [K04371; EC 2.7.11.24]
- Atf4 (109693025): cyclic AMP-dependent transcription factor ATF-4 [K04374]
- Il1a (109702296): interleukin-1 alpha [K04383]
- Rac1 (109692922): ras-related C3 botulinum toxin substrate 1 [K04392]
- Casp9 (109692548): caspase-9 isoform X1 [K04399; EC 3.4.22.62]
- Mapk9 (109686728): mitogen-activated protein kinase 9 isoform X1 [K04440; EC 2.7.11.24]
- Mapk8 (109686738): mitogen-activated protein kinase 8 isoform X1 [K04440; EC 2.7.11.24]
- Mapk10 (109703004): mitogen-activated protein kinase 10-like [K04440; EC 2.7.11.24]
- Mapk14 (109689849): mitogen-activated protein kinase 14 isoform X1 [K04441; EC 2.7.11.24]
- Mapk13 (109689865): mitogen-activated protein kinase 13 [K04441; EC 2.7.11.24]
- Mapk11 (109697389): mitogen-activated protein kinase 11 isoform X1 [K04441; EC 2.7.11.24]
- Mapk12 (109697648): mitogen-activated protein kinase 12 [K04441; EC 2.7.11.24]
- Atf2 (109689841): LOW QUALITY PROTEIN: cyclic AMP-dependent transcription factor ATF-2 [K04450]
- 109675714: DNA damage-inducible transcript 3 [K04452]
- Ddit3 (109686362): DNA damage-inducible transcript 3 protein [K04452]
- Il1b (109701168): interleukin-1 beta isoform X1 [K04519]
- Sod1 (109700071): superoxide dismutase [Cu-Zn] [K04565; EC 1.15.1.1]
- Cacna1b (109693749): voltage-dependent N-type calcium channel subunit alpha-1B-like isoform X1 [K04849]
- Cacna1d (109674812): voltage-dependent L-type calcium channel subunit alpha-1D isoform X1 [K04851]
- Cacna1f (109697195): voltage-dependent L-type calcium channel subunit alpha-1F [K04853]
- Cacna1s (109696593): voltage-dependent L-type calcium channel subunit alpha-1S [K04857]
- Itpr1 (109699340): inositol 1,4,5-trisphosphate receptor type 1 isoform X1 [K04958]
- 109674831: inositol 1,4,5-trisphosphate receptor type 2 [K04959]
- Itpr2 (109687056): LOW QUALITY PROTEIN: inositol 1,4,5-trisphosphate receptor type 2-like [K04959]
- Itpr3 (109686691): LOW QUALITY PROTEIN: inositol 1,4,5-trisphosphate receptor type 3 [K04960]
- Ryr1 (109695821): LOW QUALITY PROTEIN: ryanodine receptor 1 [K04961]
- Ryr2 (109682314): LOW QUALITY PROTEIN: ryanodine receptor 2 [K04962]
- Ryr3 (109689421): ryanodine receptor 3 [K04963]
- Grin1 (109687368): glutamate receptor ionotropic, NMDA 1 [K05208]
- Grin2b (109679370): glutamate receptor ionotropic, NMDA 2B [K05210]
- Grin2c (109683576): glutamate receptor ionotropic, NMDA 2C [K05211]
- Grin3a (109696246): glutamate receptor ionotropic, NMDA 3A [K05213]
- Grin3b (109693664): glutamate receptor ionotropic, NMDA 3B isoform X1 [K05214]
- Il6 (109679557): interleukin-6 [K05405]
- Prnp (109699373): major prion protein [K05634]
- Lamc1 (109690242): laminin, gamma 1 [K05635]
- Fyn (109695356): tyrosine-protein kinase Fyn isoform X1 [K05703; EC 2.7.10.2]
- Vdac1 (109697584): voltage-dependent anion-selective channel protein 1 [K05862]
- Slc25a5 (109675843): ADP/ATP translocase 2 [K05863]
- Slc25a31 (109681419): ADP/ATP translocase 4 [K05863]
- Slc25a4 (109684937): ADP/ATP translocase 1 [K05863]
- Slc25a6 (109688777): ADP/ATP translocase 3 [K05863]
- Creb1 (109691946): cyclic AMP-responsive element-binding protein 1 isoform X1 [K05870]
- Prkcd (109693718): protein kinase C delta type isoform X1 [K06068; EC 2.7.11.13]
- Ppp3r1 (109693705): calcineurin subunit B type 1 [K06268]
- Ppp3r2 (109696247): calcineurin subunit B type 2 [K06268]
- Cav1 (109689878): caveolin-1 [K06278]
- Ncam2 (109676730): neural cell adhesion molecule 2 isoform X1 [K06491]
- Ncam1 (109684954): neural cell adhesion molecule 1 [K06491]
- Adrm1 (109689085): proteasomal ubiquitin receptor ADRM1 isoform X1 [K06691]
- Psmd9 (109686402): 26S proteasome non-ATPase regulatory subunit 9 [K06693]
- Tubal3 (109675180): tubulin alpha chain-like 3 [K07374]
- 109684369: tubulin alpha [K07374]
- 109690215: tubulin alpha [K07374]
- Tuba1a (109690217): tubulin alpha-1A chain [K07374]
- 109690218: tubulin alpha [K07374]
- Tuba4a (109691074): tubulin alpha-4A chain [K07374]
- Tuba8 (109700648): tubulin alpha [K07374]
- Tubb4b (109687385): tubulin beta-4B chain [K07375]
- Tubb3 (109692761): tubulin beta-3 chain [K07375]
- Tubb1 (109692781): tubulin beta-1 chain [K07375]
- Tubb (109693530): tubulin beta chain [K07375]
- Tubb4a (109694299): tubulin beta-4A chain [K07375]
- Tubb6 (109696098): tubulin beta-6 chain [K07375]
- 109697895: tubulin beta [K07375]
- Tubb2b (109698912): tubulin beta-2B chain [K07375]
- 109698939: tubulin beta [K07375]
- 109702887: tubulin beta [K07375]
- Rac2 (109698248): ras-related C3 botulinum toxin substrate 2 isoform X1 [K07860]
- Cyba (109692739): cytochrome b-245 light chain [K08009]
- Ncf2 (109690328): neutrophil cytosol factor 2 isoform X1 [K08010]
- Ncf1 (109686925): neutrophil cytosol factor 1 [K08011]
- Ncf4 (109694067): neutrophil cytosol factor 4 isoform X1 [K08012]
- 109679656: cytochrome c [K08738]
- 109690717: cytochrome c [K08738]
- Cycs (109697493): cytochrome c [K08738]
- 109676751: cyclic AMP-responsive element-binding protein 5 [K09047]
- Creb3l3 (109687810): LOW QUALITY PROTEIN: cyclic AMP-responsive element-binding protein 3-like protein 3 [K09048]
- Creb3l4 (109688048): cyclic AMP-responsive element-binding protein 3-like protein 4 isoform X1 [K09048]
- Creb3l1 (109692000): cyclic AMP-responsive element-binding protein 3-like protein 1 [K09048]
- Creb3 (109693373): cyclic AMP-responsive element-binding protein 3 [K09048]
- Creb3l2 (109700597): cyclic AMP-responsive element-binding protein 3-like protein 2 [K09048]
- Atf6b (109699672): cyclic AMP-dependent transcription factor ATF-6 beta isoform X1 [K09049]
- Egr1 (109681362): early growth response protein 1 [K09203]
- Hspa5 (109683432): 78 kDa glucose-regulated protein [K09490; EC 5.6.1.10]
- Stip1 (109683281): stress-induced-phosphoprotein 1 [K09553]
- Ppif (109687741): LOW QUALITY PROTEIN: peptidyl-prolyl cis-trans isomerase F, mitochondrial [K09565; EC 5.2.1.8]
- Kif5c (109674509): kinesin heavy chain [K10396; EC 5.6.1.3]
- Kif5b (109682195): kinesin-1 heavy chain [K10396; EC 5.6.1.3]
- Kif5a (109686156): kinesin heavy chain isoform X1 [K10396; EC 5.6.1.3]
- Klc4 (109682145): kinesin light chain 4 [K10407]
- Klc2 (109687128): kinesin light chain 2 [K10407]
- Klc3 (109692393): kinesin light chain 3 [K10407]
- Klc1 (109697510): LOW QUALITY PROTEIN: kinesin light chain 1 [K10407]
- Sem1 (109683819): 26S proteasome complex subunit DSS1 [K10881]
- Ndufb11 (109701145): NADH dehydrogenase [ubiquinone] 1 beta subcomplex subunit 11, mitochondrial [K11351]
- Ndufa12 (109694714): NADH dehydrogenase [ubiquinone] 1 alpha subcomplex subunit 12 [K11352]
- Ndufa13 (109699151): LOW QUALITY PROTEIN: NADH dehydrogenase [ubiquinone] 1 alpha subcomplex subunit 13 [K11353]
- Ccl5 (109693487): C-C motif chemokine 5 [K12499]
- Cav2 (109689881): caveolin-2 isoform X1 [K12958]
- Cav3 (109697912): caveolin-3 [K12959]
- Vdac2 (109693642): LOW QUALITY PROTEIN: voltage-dependent anion-selective channel protein 2 [K15040]
- 109700211: voltage-dependent anion-selective channel protein 2 [K15040]
- Vdac3 (109696398): voltage-dependent anion-selective channel protein 3 isoform X1 [K15041]
- Mcu (109688244): calcium uniporter protein, mitochondrial isoform X1 [K20858]
- Cybb (109698413): cytochrome b-245 heavy chain [K21421; EC 1.-.-.-]
